Streptomycin biosynthesis - Nocardia seriolae
KEGG pathway nsr00521
Organism: Nocardia seriolae (Prokaryotes > Bacteria > Actinomycetota > Nocardia)
Projected from a reference pathway through KEGG orthologs, so not all of it need apply to this organism.
Class: Metabolism > Biosynthesis of other secondary metabolites

dTDP-L-Rha biosynthesis, Glc-1P => dTDP-L-Rha (module M00793, complete in this genome):
1) D-Glucose 1-phosphate => dTDP-glucose. dTTP + D-Glucose 1-phosphate <=> Diphosphate + dTDP-glucose (R02328, EC 2.7.7.24). Catalysed by glucose-1-phosphate thymidylyltransferase: rfbA (NS506_00820).
2) dTDP-glucose => dTDP-4-oxo-6-deoxy-D-glucose. dTDP-glucose <=> dTDP-4-oxo-6-deoxy-D-glucose + H2O (R06513, EC 4.2.1.46). Catalysed by dTDP-glucose 4,6-dehydratase: rfbB (NS506_00823).
3) dTDP-4-oxo-6-deoxy-D-glucose <=> dTDP-4-dehydro-beta-L-rhamnose (R06514, EC 5.1.3.13). Catalysed by dTDP-4-dehydrorhamnose 3,5-epimerase: NS506_05378, rfbC (NS506_00819).
4) dTDP-4-dehydro-beta-L-rhamnose => dTDP-L-rhamnose. dTDP-L-rhamnose + NADP+ <=> dTDP-4-dehydro-beta-L-rhamnose + NADPH + H+ (R02777, EC 1.1.1.133). Catalysed by dTDP-4-dehydrorhamnose reductase: rfbD (NS506_02057).

Further reactions:
  D-Glucose 1-phosphate <=> D-Glucose 6-phosphate (R08639, EC 5.4.2.2). Catalysed by phosphoglucomutase: NS506_02588.
  D-Glucose 6-phosphate <=> 1D-myo-Inositol 3-phosphate (R07324, EC 5.5.1.4). Catalysed by myo-inositol-1-phosphate synthase: ino1 (NS506_00478).
  1D-myo-Inositol 3-phosphate => myo-Inositol. 1D-myo-Inositol 3-phosphate + H2O <=> myo-Inositol + Orthophosphate (R01187, EC 3.1.3.25). Catalysed by myo-inositol-1(or 4)-monophosphatase: impA (NS506_03387), NS506_03504, NS506_05875.
  myo-Inositol => 2,4,6/3,5-Pentahydroxycyclohexanone. myo-Inositol + NAD+ <=> 2,4,6/3,5-Pentahydroxycyclohexanone + NADH + H+ (R01183, EC 1.1.1.18). Catalysed by myo-inositol 2-dehydrogenase / D-chiro-inositol 1-dehydrogenase: NS506_05509.
  D-Glucose => D-Glucose 6-phosphate. ATP + D-Glucose <=> ADP + D-Glucose 6-phosphate (R00299, EC 2.7.1.2). Catalysed by glucokinase: NS506_00162, NS506_03327, NS506_02334.

Modules complete in this genome:
  dTDP-L-Rha biosynthesis, Glc-1P => dTDP-L-Rha (M00793)
